Organism: Austrofundulus limnaeus. Proteins placed by automatic annotation (unreviewed entries).

Sub-pathway: D-glyceraldehyde 3-phosphate and glycerone phosphate from D-glucose
Step 1 of 4: hexokinase (EC 2.7.1.1); glucokinase (EC 2.7.1.2). Genes: LOC106513162 (A0A2I4AP71), LOC106513160 (A0A2I4APA2), LOC106514665 (A0A2I4AVK2), LOC106528469 (A0A2I4CGJ8)
  D-glucose + ATP = D-glucose 6-phosphate + ADP + H(+) [RHEA:17825]
  a D-hexose + ATP = a D-hexose 6-phosphate + ADP + H(+) [RHEA:22740]
Step 1 of 4: hexokinase (EC 2.7.1.1); glucokinase (EC 2.7.1.2). Genes: hk2 (A0A2I4CRG5)
  D-glucose + ATP = D-glucose 6-phosphate + ADP + H(+) [RHEA:17825]
  a D-hexose + ATP = a D-hexose 6-phosphate + ADP + H(+) [RHEA:22740]
  D-fructose + ATP = D-fructose 6-phosphate + ADP + H(+) [RHEA:16125]
Step 1 of 4: hexokinase (EC 2.7.1.1); glucokinase (EC 2.7.1.2); mannokinase (EC 2.7.1.7). Genes: gck (A0A2I4BHK0)
  D-glucose + ATP = D-glucose 6-phosphate + ADP + H(+) [RHEA:17825]
  a D-hexose + ATP = a D-hexose 6-phosphate + ADP + H(+) [RHEA:22740]
  D-fructose + ATP = D-fructose 6-phosphate + ADP + H(+) [RHEA:16125]
  D-mannose + ATP = D-mannose 6-phosphate + ADP + H(+) [RHEA:11028]
Step 2 of 4: glucose-6-phosphate isomerase (EC 5.3.1.9). Genes: gpia (A0A2I4CQF7), LOC106536940 (A0A2I4DBZ6)
  alpha-D-glucose 6-phosphate = beta-D-fructose 6-phosphate [RHEA:11816]
Step 3 of 4: 6-phosphofructokinase (EC 2.7.1.11). Genes: pfkmb (A0A2I4BA21), pfkpa (A0A2I4BMM0), pfkla (A0A2I4BWQ6), LOC106525350 (A0A2I4C4W1), LOC106530247 (A0A2I4CMT5)
  beta-D-fructose 6-phosphate + ATP = beta-D-fructose 1,6-bisphosphate + ADP + H(+) [RHEA:16109]
Step 4 of 4: fructose-bisphosphate aldolase (EC 4.1.2.13). Genes: aldocb (A0A2I4AT12), aldob (A0A2I4B6Y8), aldoca (A0A2I4CHS8), LOC106536760 (A0A2I4DBD1)
  beta-D-fructose 1,6-bisphosphate = D-glyceraldehyde 3-phosphate + dihydroxyacetone phosphate [RHEA:14729]

Sub-pathway: D-glyceraldehyde 3-phosphate from glycerone phosphate
Step 1 of 1: triose-phosphate isomerase (EC 5.3.1.1); methylglyoxal synthase (EC 4.2.3.3). Genes: tpi1a (A0A2I4BGA9), LOC106529170 (A0A2I4CJ07)
  D-glyceraldehyde 3-phosphate = dihydroxyacetone phosphate [RHEA:18585]
  dihydroxyacetone phosphate = methylglyoxal + phosphate [RHEA:17937]

Sub-pathway: pyruvate from D-glyceraldehyde 3-phosphate
Step 1 of 5: glyceraldehyde-3-phosphate dehydrogenase (phosphorylating) (EC 1.2.1.12); glyceraldehyde-3-phosphate dehydrogenase (NAD(P)(+)) (phosphorylating) (EC 1.2.1.59). Genes: gapdhs (A0A2I4C7G5)
  D-glyceraldehyde 3-phosphate + phosphate + NAD(+) = (2R)-3-phospho-glyceroyl phosphate + NADH + H(+) [RHEA:10300]
Step 1 of 5: glyceraldehyde-3-phosphate dehydrogenase (phosphorylating) (EC 1.2.1.12); glyceraldehyde-3-phosphate dehydrogenase (NAD(P)(+)) (phosphorylating) (EC 1.2.1.59). Genes: LOC106519604 (A0A2I4BGE0), gapdh (A0A2I4BJW1)
  D-glyceraldehyde 3-phosphate + phosphate + NAD(+) = (2R)-3-phospho-glyceroyl phosphate + NADH + H(+) [RHEA:10300]
  S-nitroso-L-cysteinyl-[GAPDH] + L-cysteinyl-[protein] = L-cysteinyl-[GAPDH] + S-nitroso-L-cysteinyl-[protein] [RHEA:66684]
Step 2 of 5: phosphoglycerate kinase (EC 2.7.2.3). Genes: pgk1 (A0A2I4CX29)
  (2R)-3-phosphoglycerate + ATP = (2R)-3-phospho-glyceroyl phosphate + ADP [RHEA:14801]
Step 4 of 5: phosphopyruvate hydratase (EC 4.2.1.11). Genes: LOC106511065 (A0A2I4AIF8), eno4 (A0A2I4AS26), eno1a (A0A2I4C781)
  (2R)-2-phosphoglycerate = phosphoenolpyruvate + H2O [RHEA:10164]
Step 5 of 5: pyruvate kinase (EC 2.7.1.40). Genes: pklr (A0A2I4AXG6), LOC106517251 (A0A2I4B6S3), pkmb (A0A2I4CAG9)
  pyruvate + ATP = phosphoenolpyruvate + ADP + H(+) [RHEA:18157]

Not placed at a step:
Other members. Genes: eno1b (A0A2I4B1S6), eno2 (A0A2I4BGB7), LOC106529172 (A0A2I4CJ13)

Pathway: glycolysis (carbohydrate degradation) in Austrofundulus limnaeus.
